A KEGG organism pathway
Organism: Phalaenopsis equestris (Eukaryotes > Plants > Monocots > Orchid family)
Derived from the reference map by orthology, which does not show that the pathway is active here.

## Reaction sequence 1
1. Nitrate => Nitrite. Nitrite + NAD+ + H2O <=> Nitrate + NADH + H+ (R00794, EC 1.7.1.1, 1.7.1.2). Catalysed by nitrate reductase (NAD(P)H): 110019783. Alternatively: Nitrite + NADP+ + H2O <=> Nitrate + NADPH + H+ (R00796, EC 1.7.1.2, 1.7.1.3). Catalysed by nitrate reductase (NAD(P)H): 110019783.
2. Nitrite => Ammonia. Ammonia + 2 H2O + 6 Oxidized ferredoxin <=> Nitrite + 6 Reduced ferredoxin + 6 H+ (R00790, EC 1.7.7.1). Catalysed by ferredoxin-nitrite reductase: 110026321.

## Further reactions
* Ammonia => L-Glutamine. ATP + L-Glutamate + Ammonia <=> ADP + Orthophosphate + L-Glutamine (R00253, EC 6.3.1.2). Catalysed by glutamine synthetase: 110021868, 110021870, 110027426, 110029953.
* L-Glutamine => L-Glutamate. 2 L-Glutamate + 2 Oxidized ferredoxin <=> L-Glutamine + 2-Oxoglutarate + 2 Reduced ferredoxin + 2 H+ (R00021, EC 1.4.7.1). Catalysed by glutamate synthase (ferredoxin): 110034398.
* L-Glutamate <=> Ammonia. L-Glutamate + NAD+ + H2O <=> 2-Oxoglutarate + Ammonia + NADH + H+ (R00243, EC 1.4.1.3). Catalysed by glutamate dehydrogenase (NAD(P)+): 110020356, 110024588, 110030713.
* L-Glutamate <=> Ammonia. L-Glutamate + NADP+ + H2O <=> 2-Oxoglutarate + Ammonia + NADPH + H+ (R00248, EC 1.4.1.3, 1.4.1.4). Catalysed by glutamate dehydrogenase (NAD(P)+): 110020356, 110024588, 110030713; glutamate dehydrogenase (NADP+): 110024959.
* L-Glutamine => L-Glutamate. 2 L-Glutamate + NAD+ <=> L-Glutamine + 2-Oxoglutarate + NADH + H+ (R00093, EC 1.4.1.14). Catalysed by glutamate synthase (NADH): 110020245.
* CO2 => HCO3-. HCO3- + H+ <=> CO2 + H2O (R10092, EC 4.2.1.1). Catalysed by carbonic anhydrase: 110024122, 110031900, 110036198; carbonic anhydrase: 110018728, 110018729, 110022132, 110022133, 110028959, 110033004, 110037229, 110037576, 110038915.
* HCO3- + Cyanate => Carbamate. Cyanate + H+ + HCO3- <=> CO2 + Carbamate (R03546, EC 4.2.1.104). Catalysed by cyanate lyase: 110027714.
* Formamide => Ammonia + Formate. Formamide + H2O <=> Formate + Ammonia (R00524, EC 3.5.1.49). Catalysed by formamidase: 110024423, 110024424.

## Other genes on the map
* 110018862: high-affinity nitrate transporter 2.3 [K02575]

Name of this pathway: Nitrogen metabolism - Phalaenopsis equestris
KEGG pathway peq00910
Class: Metabolism > Energy metabolism

The biological process of the nitrogen cycle is a complex interplay among different microorganisms catalyzing different reactions, where nitrogen is found in various oxidation states ranging from +5 in nitrate to -3 in ammonia. The core nitrogen cycle involves four reduction pathways and two oxidation pathways. Nitrogen fixation is the process of reducing atmospheric molecular nitrogen to ammonia, a biologically useful reduced form incorporated into amino acids and other vital compounds. The ability of fixing atmospheric nitrogen by the nitrogenase enzyme complex is present in restricted prokaryotes (diazotrophs). The other reduction pathways are assimilatory nitrate reduction and dissimilatory nitrate reduction both for conversion to ammonia, and denitrification. Denitrification is a respiration in which nitrate or nitrite is reduced as a terminal electron acceptor under low oxygen or anoxic conditions, producing gaseous nitrogen compounds (N2, NO and N2O) to the atmosphere. The two oxidation pathways are nitrification and anaerobic ammonium oxidation (anammox). Nitrification is the oxidation of ammonia (NH3) with oxygen into nitrite followed by the oxidation of nitrite into nitrate. The first step is performed by ammonia-oxidizing microorganisms (e.g., Nitrosomonas and Nitrosococcus) and the second step by nitrite-oxidizing microorganisms (e.g., Nitrobacter). Anammox is a biochemical process of oxidizing ammonium (NH4+) into dinitrogen gas (N2) using nitrite as an electron acceptor. It occurs in the anammoxosome, a membrane bound compartment inside the cytoplasm, of anammox bacteria (e.g., Planctomycetes).

## Modules complete in this genome
* Assimilatory nitrate reduction, nitrate => ammonia (M00531)
